Phospholipid biosynthesis in Candidatus Competibacteraceae bacterium

Genome GCA_016699715.1 (Gammaproteobacteria); 7 of 8 orthologous groups present.

- PlsC, 1-acyl-sn-glycerol-3-phosphate acyltransferase (COG0204; EC 2.3.1.51): IPM89_03625 (QQS54936.1, 264 aa), IPM89_06940 (QQS55518.1, 951 aa), IPM89_08500 (QQS52976.1, 627 aa), IPM89_12295 (QQS53641.1, 720 aa), IPM89_13740 (QQS53886.1, 265 aa)
- CdsA, CDP-diglyceride synthetase (COG0575; EC 2.7.7.41): IPM89_07145 (QQS55550.1, 269 aa)
- Cls, Phosphatidylserine/phosphatidylglycerophosphate/cardiolipin synthase (COG1502; EC 2.7.8.8): IPM89_02225 (QQS54692.1, 484 aa), IPM89_05195 (QQS55208.1, 498 aa), IPM89_05980 (QQS55350.1, 477 aa), IPM89_08420 (QQS52963.1, 471 aa), IPM89_12815 (QQS53725.1, 708 aa)
- Psd, Phosphatidylserine decarboxylase (COG0688; EC 4.1.1.65): IPM89_12380 (QQS53656.1, 301 aa)
- PgsA, Phosphatidylglycerophosphate synthase (COG0558; EC 2.7.8.5): IPM89_01165 (QQS55729.1, 185 aa), IPM89_11980 (QQS55899.1, 192 aa), IPM89_13840 (QQS53903.1, 252 aa)
- PgpA, Phosphatidylglycerophosphatase A (COG1267; EC 3.1.3.27): IPM89_11305 (QQS53462.1, 180 aa)
- PgpB, Membrane-associated phospholipid phosphatase (COG0671; EC 3.1.3.27): IPM89_00405 (QQS54376.1, 622 aa), IPM89_09085 (QQS53079.1, 663 aa), IPM89_14005 (QQS53933.1, 179 aa)
Not found in this genome: PlsB (COG2937)
